Prephenate biosynthesis in Marinobacter psychrophilus

Class: Metabolic intermediate biosynthesis. Proteins placed by automatic annotation (unreviewed entries).

Sub-pathway: prephenate from chorismate
Step 1 of 1: chorismate mutase (EC 5.4.99.5); prephenate dehydratase (EC 4.2.1.51). Genes: ABA45_07170 (A0A0H4HZW1)
  chorismate = prephenate [RHEA:13897]
  prephenate + H(+) = 3-phenylpyruvate + CO2 + H2O [RHEA:21648]
